# Nitrogen metabolism - Duncaniella dubosii
KEGG pathway ddb00910
Organism: Duncaniella dubosii (Prokaryotes > Bacteria > Bacteroidota > Duncaniella)
Derived from the reference map by orthology, which does not show that the pathway is active here.
Class: Metabolism > Energy metabolism

[Reactions]
- Ammonia => L-Glutamine. ATP + L-Glutamate + Ammonia <=> ADP + Orthophosphate + L-Glutamine (R00253, EC 6.3.1.2). Catalysed by glutamine synthetase: E7747_12810, E7747_15115.
- L-Glutamate <=> Ammonia. L-Glutamate + NADP+ + H2O <=> 2-Oxoglutarate + Ammonia + NADPH + H+ (R00248, EC 1.4.1.13, 1.4.1.4). Catalysed by glutamate dehydrogenase (NADP+): E7747_00595, E7747_03490; glutamate synthase (NADPH) large chain: gltB (E7747_11945); glutamate synthase (NADPH) small chain: gltA (E7747_13130).
- L-Glutamine => L-Glutamate. 2 L-Glutamate + NADP+ <=> L-Glutamine + 2-Oxoglutarate + NADPH + H+ (R00114, EC 1.4.1.13). Catalysed by glutamate synthase (NADPH) large chain: gltB; glutamate synthase (NADPH) small chain: gltA.
- CO2 => HCO3-. HCO3- + H+ <=> CO2 + H2O (R10092, EC 4.2.1.1). Catalysed by carbonic anhydrase: E7747_04250.
- Hydroxylamine => Ammonia. Ammonia + NAD+ + H2O <=> Hydroxylamine + NADH + H+ (R00143, EC 1.7.99.1). Catalysed by hydroxylamine reductase: priS (E7747_04245).
